# Bile secretion - Mastomys coucha (southern multimammate mouse)
KEGG pathway mcoc04976
Organism: Mastomys coucha (southern multimammate mouse) (Eukaryotes > Animals > Mammals > Rodents)
The steps and any description are KEGG's general ones. This genome's genes are matched to them by orthology.
Class: Organismal Systems > Digestive system

Interactions and regulation (reference wiring, genes placed by orthology)
Key: -> activation, -| inhibition, => induced expression, =| repressed expression, --- binding, -+- dissociation, ..> indirect effect, -/- lost interaction, ... state change.
Cholic acid/Chenodeoxycholate/Taurocholate --- Nr1h4
Nr1h4 --- Rxra
Nr1h4 => Nr0b2; Abcb11; Abcc2
Nr0b2 =| 116089021 [CYP7A1]; Slco1b3/116099756 [SLCO1A]; Slc10a1
Nr1h4 => Abcb4; the complex of Slc51a + Slc51b
Sct -> Sctr
Sctr -> 116091495 [GNAS]/116091496 [GNAS]
116091495 [GNAS]/116091496 [GNAS] -> Adcy1 group (Adcy1, Adcy2, Adcy3, Adcy4, Adcy5, Adcy6, Adcy7, Adcy8, Adcy9)
Adcy1 group -> 3',5'-Cyclic AMP
3',5'-Cyclic AMP -> Prkaca/Prkacb
Prkaca/Prkacb -> Cftr

Genes
Hmgcr (116083242): 3-hydroxy-3-methylglutaryl-Coenzyme A reductase isoform X1 [K00021; EC 1.1.1.34]
116089021: cytochrome P450 7A1 [K00489; EC 1.14.14.23]
Baat (116095310): bile acid-CoA:amino acid N-acyltransferase [K00659; EC 2.3.1.65, 3.1.2.27, 3.1.2.2]
116096003: bile acid-CoA:amino acid N-acyltransferase [K00659; EC 2.3.1.65, 3.1.2.27, 3.1.2.2]
116070579: UDP-glucuronosyltransferase 2B1-like isoform X1 [K00699; EC 2.4.1.17]
116070582: UDP-glucuronosyltransferase 2B17 isoform X1 [K00699; EC 2.4.1.17]
116070584: UDP-glucuronosyltransferase 2A3 isoform X1 [K00699; EC 2.4.1.17]
116070587: UDP-glucuronosyltransferase 2A2 isoform X1 [K00699; EC 2.4.1.17]
116071424: UDP-glucuronosyltransferase 2B31-like [K00699; EC 2.4.1.17]
116088731: UDP-glucuronosyltransferase 1-2 isoform X1 [K00699; EC 2.4.1.17]
116088733: UDP-glucuronosyltransferase 1-3-like [K00699; EC 2.4.1.17]
116104579: UDP-glucuronosyltransferase 2B31-like [K00699; EC 2.4.1.17]
Ephx1 (116096986): epoxide hydrolase 1 [K01253; EC 3.3.2.9]
Fxyd2 (116073772): sodium/potassium-transporting ATPase subunit gamma isoform X1 [K01538]
Atp1a1 (116093511): sodium/potassium-transporting ATPase subunit alpha-1 [K01539; EC 7.2.2.13]
Atp1a3 (116101831): sodium/potassium-transporting ATPase subunit alpha-3 isoform X1 [K01539; EC 7.2.2.13]
Atp1a4 (116103673): sodium/potassium-transporting ATPase subunit alpha-4 isoform X1 [K01539; EC 7.2.2.13]
116103692: sodium/potassium-transporting ATPase subunit alpha-2 [K01539; EC 7.2.2.13]
Atp1b3 (116073688): sodium/potassium-transporting ATPase subunit beta-3 [K01540]
Atp1b2 (116078308): sodium/potassium-transporting ATPase subunit beta-2 [K01540]
Atp1b4 (116091278): protein ATP1B4 [K01540]
Atp1b1 (116102747): sodium/potassium-transporting ATPase subunit beta-1 [K01540]
116099756: solute carrier organic anion transporter family member 1A5 isoform X1 [K03460]
Prkaca (116069698): cAMP-dependent protein kinase catalytic subunit alpha isoform X1 [K04345; EC 2.7.11.11]
Prkacb (116093928): cAMP-dependent protein kinase catalytic subunit beta isoform X1 [K04345; EC 2.7.11.11]
Sctr (116097869): secretin receptor [K04588]
116091495: guanine nucleotide-binding protein G(s) subunit alpha isoforms short isoform X1 [K04632]
116091496: neuroendocrine secretory protein 55 [K04632]
Kcnn2 (116087124): small conductance calcium-activated potassium channel protein 2 isoform X1 [K04943]
Cftr (116098609): cystic fibrosis transmembrane conductance regulator isoform X1 [K05031; EC 5.6.1.6]
Slco1b3 (116098420): solute carrier organic anion transporter family, member 1B [K05043]
Sct (116100970): secretin [K05263]
116097616: ATP-dependent translocase ABCB1 [K05658; EC 7.6.2.2]
116097617: ATP-dependent translocase ABCB1 [K05658; EC 7.6.2.2]
Abcb4 (116097475): phosphatidylcholine translocator ABCB4 isoform X1 [K05659; EC 7.6.2.2]
Abcb11 (116091659): bile salt export pump [K05664]
Abcc2 (116101178): ATP-binding cassette, subfamily C (CFTR/MRP), member 2 [K05666]
Abcc3 (116077911): ATP-binding cassette, subfamily C (CFTR/MRP), member 3 [K05667]
Abcc4 (116084249): ATP-binding cassette, subfamily C (CFTR/MRP), member 4 [K05673]
Abcg2 (116098988): ATP-binding cassette sub-family G member 2 [K05681]
Abcg5 (116079696): ATP-binding cassette, subfamily G (WHITE), member 5 (sterolin 1) [K05683]
Abcg8 (116079695): ATP-binding cassette, subfamily G (WHITE), member 8 (sterolin 2) [K05684]
Slc9a1 (116096786): sodium/hydrogen exchanger 1 isoform X1 [K05742]
Slc2a1 (116096528): solute carrier family 2, facilitated glucose transporter member 1 [K07299]
Adcy1 (116069116): adenylate cyclase type 1 [K08041; EC 4.6.1.1]
Adcy2 (116083593): adenylate cyclase type 2 isoform X1 [K08042; EC 4.6.1.1]
Adcy3 (116079663): adenylate cyclase type 3 isoform X1 [K08043; EC 4.6.1.1]
Adcy4 (116084111): adenylate cyclase type 4 isoform X1 [K08044; EC 4.6.1.1]
Adcy5 (116085856): adenylate cyclase type 5 [K08045; EC 4.6.1.1]
Adcy6 (116079067): adenylate cyclase type 6 [K08046; EC 4.6.1.1]
Adcy7 (116069817): adenylate cyclase type 7 isoform X1 [K08047; EC 4.6.1.1]
Adcy8 (116082049): adenylate cyclase type 8 isoform X1 [K08048; EC 4.6.1.1]
Adcy9 (116084214): adenylate cyclase type 9 isoform X1 [K08049; EC 4.6.1.1]
Slc22a1 (116077500): MFS transporter, OCT family, solute carrier family 22 (organic cation transporter), member 1 [K08198]
Slc22a7 (116074267): MFS transporter, OCT family, solute carrier family 22 (organic anion transporter), member 7 [K08204]
Slc22a8 (116103501): MFS transporter, OCT family, solute carrier family 22 (organic anion transporter), member 8 [K08205]
Rxra (116089888): retinoic acid receptor RXR-alpha isoform X1 [K08524]
Nr1h4 (116075988): bile acid receptor isoform X1 [K08537]
Nr0b2 (116095594): nuclear receptor subfamily 0 group B member 2 [K08563]
Slc27a5 (116101654): bile acyl-CoA synthetase isoform X1 [K08748; EC 6.2.1.7]
Aqp1 (116098959): aquaporin-1 [K09864]
Aqp4 (116086868): aquaporin-4 [K09866]
Aqp8 (116100893): aquaporin-8 [K09869]
Aqp9 (116073356): aquaporin-9 [K09877]
116100275: bile salt sulfotransferase-like [K11822; EC 2.8.2.14]
116100375: bile salt sulfotransferase 2-like isoform X1 [K11822; EC 2.8.2.14]
116100378: bile salt sulfotransferase 1 isoform X1 [K11822; EC 2.8.2.14]
Slc9a3 (116083139): solute carrier family 9 (sodium/hydrogen exchanger), member 3 [K12040]
Ldlr (116072569): low-density lipoprotein receptor isoform X1 [K12473]
Slc4a4 (116071458): solute carrier family 4 (sodium bicarbonate cotransporter), member 4 [K13575]
Slc4a2 (116097547): solute carrier family 4 (anion exchanger), member 2 [K13855]
Slc4a5 (116099134): electrogenic sodium bicarbonate cotransporter 4 isoform X1 [K13857]
Scarb1 (116068448): scavenger receptor class B member 1 isoform X1 [K13885]
Slc5a1 (116068406): sodium/glucose cotransporter 1 [K14158]
116075205: sodium/glucose cotransporter 1-like isoform X1 [K14158]
Slc10a1 (116079846): solute carrier family 10 (sodium/bile acid cotransporter), member 1 [K14341]
Slc10a2 (116071106): solute carrier family 10 (sodium/bile acid cotransporter), member 2 [K14342]
Nceh1 (116095015): neutral cholesterol ester hydrolase 1 [K14349; EC 3.1.1.-]
Slc51a (116085825): organic solute transporter subunit alpha [K14360]
Slc51b (116073457): organic solute transporter subunit beta [K14361]
Ca2 (116094960): carbonic anhydrase 2 [K18245; EC 4.2.1.1]
